One subsystem of EMBL GEMs Loktanella cinnabarina LL 001, a genome-scale metabolic model of Loktanella cinnabarina LL 001: 128 reactions and 87 genes.
The model file names no subsystems; reactions are grouped by the subsystem or pathway that their identifiers have in BiGG, VMH, KEGG or MetaCyc, so a group may be only a fragment of its pathway.

1. 4-amino-4-deoxychorismate synthase, EC 2.6.1.85
   Chorismate + L-Glutamine => 4-amino-4-deoxychorismate + L-Glutamate  (cytosol)
   Genes: WP_021694805.1

2. 4-aminobenzoate synthase, EC 4.1.3.38
   4-amino-4-deoxychorismate => 4-Aminobenzoate + H+ + Pyruvate  (cytosol)
   Genes: WP_021693785.1 or WP_021694805.1

3. Dihydropteroate synthase, EC 2.5.1.15
   4-Aminobenzoate + 6-hydroxymethyl-dihydropterin pyrophosphate => Dihydropteroate + Diphosphate  (cytosol)
   Genes: WP_021692095.1

4. Dihydrofolate synthase, EC 6.3.2.17
   ATP + Dihydropteroate + L-Glutamate => ADP + 7,8-Dihydrofolate + H+ + Phosphate  (cytosol)
   Genes: WP_021694628.1

5. Dihydrofolate reductase, EC 1.5.1.3
   7,8-Dihydrofolate + H+ + NADPH <=> NADP+ + 5,6,7,8-Tetrahydrofolate  (cytosol)

6. Gamma-glutamylcysteine synthetase, EC 6.3.2.2
   ATP + L-Cysteine + L-Glutamate => ADP + Gamma-L-Glutamyl-L-cysteine + H+ + Phosphate  (cytosol)

7. Glutathione synthetase, EC 6.3.2.3
   ATP + Gamma-L-Glutamyl-L-cysteine + Glycine => ADP + Reduced glutathione + H+ + Phosphate  (cytosol)
   Genes: WP_021693718.1

8. Formaldehyde glutathione ligase (spontaneous), EC 4.4.1.22
   Formaldehyde + Reduced glutathione <=> Hydroxymethylglutathione  (cytosol)
   Genes: none (spontaneous)

9. Formaldehyde dehydrogenase, EC 1.1.1, 1.1.1.284
   Hydroxymethylglutathione + NAD+ <=> S-Formylglutathione + H+ + NADH  (cytosol)
   Genes: WP_021692351.1 or WP_021694754.1

10. S-Formylglutathione hydralase, EC 3.1.2.12
   S-Formylglutathione + H2O => Formate + Reduced glutathione + H+  (cytosol)
   Genes: WP_021692346.1

11. Glutathione oxidoreductase, EC 1.8.1.7
   Oxidized glutathione + H+ + NADPH <=> 2 Reduced glutathione + NADP+  (cytosol)
   Genes: WP_021693194.1 or WP_021695687.1

12. Glutamyl-tRNA synthetase, EC 6.1.1.24
   ATP + L-Glutamate + TRNA (Glu) => AMP + L-Glutamyl-tRNA(Glu) + Diphosphate  (cytosol)
   Genes: WP_021693754.1 or WP_021694667.1

13. Glutamyl-tRNA reductase, EC 1.2.1.70
   L-Glutamyl-tRNA(Glu) + H+ + NADPH => L-Glutamate 1-semialdehyde + NADP+ + TRNA (Glu)  (cytosol)

14. Glutamate-1-semialdehyde aminotransferase, EC 5.4.3.8
   L-Glutamate 1-semialdehyde <=> 5-Amino-4-oxopentanoate  (cytosol)

15. Porphobilinogen synthase, EC 4.2.1.24
   2 5-Amino-4-oxopentanoate => H+ + 2 H2O + Porphobilinogen  (cytosol)
   Genes: WP_021694132.1

16. Hydroxymethylbilane synthase, EC 4.3.1.8
   H2O + 4 Porphobilinogen => Hydroxymethylbilane + 4 Ammonium  (cytosol)
   Genes: WP_021694013.1

17. Uroporphyrinogen-III synthase, EC 4.2.1.75
   Hydroxymethylbilane => H2O + Uroporphyrinogen III  (cytosol)

18. Uroporphyrinogen methyltransferase, EC 2.1.1.107
   2 S-Adenosyl-L-methionine + Uroporphyrinogen III => 2 S-Adenosyl-L-homocysteine + Dihydrosirohydrochlorin + H+  (cytosol)
   Genes: WP_021692528.1

19. Sirohydrochlorin dehydrogenase (NAD), EC 1.3.1.76
   Dihydrosirohydrochlorin + NAD+ => H+ + NADH + Sirohydrochlorin  (cytosol)
   Genes: WP_021692528.1

20. Sirohydrochlorin ferrochelatase, EC 4.99.1.4
   Fe2+ + Sirohydrochlorin => 3 H+ + Siroheme  (cytosol)
   Genes: WP_021692528.1

21. Uroporphyrinogen decarboxylase (uroporphyrinogen III), EC 4.1.1.37
   4 H+ + Uroporphyrinogen III => 4 CO2 + Coproporphyrinogen III  (cytosol)
   Genes: WP_021694012.1

22. Coproporphyrinogen oxidase (O2 required), EC 1.3.3.3
   Coproporphyrinogen III + 2 H+ + O2 => 2 CO2 + 2 H2O + Protoporphyrinogen IX  (cytosol)
   Genes: WP_021694010.1 or WP_021694355.1

23. Protoporphyrinogen oxidase (aerobic), EC 1.3.3.4
   1.5 O2 + Protoporphyrinogen IX => 3 H2O + Protoporphyrin  (cytosol)
   Genes: WP_021692990.1 or WP_021694347.1 or WP_021695091.1

24. Ferrochelatase, EC 4.99.1.1
   Fe2+ + Protoporphyrin => 2 H+ + Protoheme  (cytosol)
   Genes: WP_021692826.1

25. Heme O synthase, EC 2.5.1.-
   Farnesyl diphosphate + H2O + Protoheme => Heme O + Diphosphate  (cytosol)
   Genes: WP_081698477.1

26. Protoporphyrinogen oxidase (anaerobic), EC 1.3.3.4
   3 Fumarate + Protoporphyrinogen IX => Protoporphyrin + 3 Succinate  (cytosol)
   Genes: WP_021695091.1

27. Oxygen Independent coproporphyrinogen-III oxidase, EC 1.3.99.22
   2 S-Adenosyl-L-methionine + Coproporphyrinogen III => 2 CO2 + 2 5'-Deoxyadenosine + 2 L-Methionine + Protoporphyrinogen IX  (cytosol)
   Genes: WP_021694355.1

28. 5'-deoxyadenosine nuclosidase
   5'-Deoxyadenosine + H2O => 5'-deoxyribose + Adenine  (cytosol)

29. O-Phospho-4-hydroxy-L-threonine:2-oxoglutarate aminotransferase, EC 2.6.1.52
   L-Glutamate + 2-Oxo-3-hydroxy-4-phosphobutanoate <=> 2-Oxoglutarate + O-Phospho-4-hydroxy-L-threonine  (cytosol)

30. 4-Hydroxy-L-threonine synthase, EC 4.2.3.1
   H2O + O-Phospho-4-hydroxy-L-threonine => 4-Hydroxy-L-threonine + Phosphate  (cytosol)
   Genes: WP_021692719.1

31. 4-Hydroxy-L-threonine kinase, EC 2.7.1
   4-Hydroxy-L-threonine + ATP => ADP + H+ + O-Phospho-4-hydroxy-L-threonine  (cytosol)

32. Pyridoxine 5'-phosphate synthase
   1-deoxy-D-xylulose 5-phosphate + NAD+ + O-Phospho-4-hydroxy-L-threonine => CO2 + H+ + 2 H2O + NADH + Pyridoxine 5'-phosphate + Phosphate  (cytosol)

33. Pyridoxine 5'-phosphate oxidase, EC 1.4.3.5
   O2 + Pyridoxine 5'-phosphate => Hydrogen peroxide + Pyridoxal 5'-phosphate  (cytosol)
   Genes: WP_045319823.1

34. D-alanine transaminase
   D-Alanine + Pyridoxal 5'-phosphate => Pyridoxamine 5'-phosphate + Pyruvate  (cytosol)
   Genes: WP_021692460.1

35. Pyridoxamine 5'-phosphate oxidase, EC 1.4.3.5
   H2O + O2 + Pyridoxamine 5'-phosphate => Hydrogen peroxide + Ammonium + Pyridoxal 5'-phosphate  (cytosol)
   Genes: WP_045319823.1

36. Alanine transaminase
   L-Alanine + Pyridoxal 5'-phosphate => Pyridoxamine 5'-phosphate + Pyruvate  (cytosol)
   Genes: WP_021692460.1

37. S-adenosylmethione:2-demthylmenaquinole methyltransferase (menaquinone 8), EC 2.1.1.163
   2-Demethylmenaquinol 8 + S-Adenosyl-L-methionine => S-Adenosyl-L-homocysteine + H+ + Menaquinol 8  (cytosol)
   Genes: WP_045320057.1

38. 4-amino-2-methyl-5-phosphomethylpyrimidine synthetase
   5-amino-1-(5-phospho-D-ribosyl)imidazole + H2O => 4-Amino-2-methyl-5-phosphomethylpyrimidine + 2 Formate + 4 H+  (cytosol)

39. Phosphomethylpyrimidine kinase, EC 2.7.4.7
   4-Amino-2-methyl-5-phosphomethylpyrimidine + ATP => 2-Methyl-4-amino-5-hydroxymethylpyrimidine diphosphate + ADP  (cytosol)
   Genes: WP_021695508.1

40. Thiamine-phosphate diphosphorylase, EC 2.5.1.3
   2-Methyl-4-amino-5-hydroxymethylpyrimidine diphosphate + 4-Methyl-5-(2-phosphoethyl)-thiazole + H+ => Diphosphate + Thiamin monophosphate  (cytosol)
   Genes: WP_021694214.1

41. Thiamine-phosphate kinase, EC 2.7.4.16
   ATP + Thiamin monophosphate => ADP + Thiamine diphosphate  (cytosol)

42. Aspartate 1-decarboxylase, EC 4.1.1.15
   L-Aspartate + H+ => Beta-Alanine + CO2  (cytosol)

43. Pantothenate synthase, EC 6.3.2.1
   Beta-Alanine + ATP + (R)-Pantoate => AMP + H+ + (R)-Pantothenate + Diphosphate  (cytosol)
   Genes: WP_021694936.1

44. Pantothenate kinase, EC 2.7.1.33
   ATP + (R)-Pantothenate => D-4'-Phosphopantothenate + ADP + H+  (cytosol)
   Genes: WP_021693278.1

45. Phosphopantothenate-cysteine ligase, EC 6.3.2.5
   D-4'-Phosphopantothenate + CTP + L-Cysteine => N-((R)-4-Phosphopantothenoyl)-L-cysteine + CMP + H+ + Diphosphate  (cytosol)
   Genes: WP_021693723.1

46. Phosphopantothenoylcysteine decarboxylase, EC 4.1.1.36
   N-((R)-4-Phosphopantothenoyl)-L-cysteine + H+ => CO2 + Pantetheine 4'-phosphate  (cytosol)
   Genes: WP_021693723.1

47. Pantetheine-phosphate adenylyltransferase, EC 2.7.7.3
   ATP + H+ + Pantetheine 4'-phosphate => Dephospho-CoA + Diphosphate  (cytosol)
   Genes: WP_021695437.1

48. Dephospho-CoA kinase, EC 2.7.1.24
   ATP + Dephospho-CoA => ADP + CoA + H+  (cytosol)
   Genes: WP_045320053.1

49. L-aspartate oxidase
   L-Aspartate + Ubiquinone-8 => H+ + Iminoaspartate + Ubiquinol-8  (cytosol)
   Genes: WP_045319602.1

50. Quinolinate synthase, EC 2.5.1.72
   Dihydroxyacetone phosphate + Iminoaspartate => 2 H2O + Phosphate + Quinolinate  (cytosol)
   Genes: WP_021692516.1

51. Nicotinate-nucleotide diphosphorylase (carboxylating), EC 2.4.2.19
   2 H+ + 5-Phospho-alpha-D-ribose 1-diphosphate + Quinolinate => CO2 + Nicotinate D-ribonucleotide + Diphosphate  (cytosol)
   Genes: WP_021692518.1

52. L-aspartate oxidase, EC 1.5.99
   L-Aspartate + Fumarate => H+ + Iminoaspartate + Succinate  (cytosol)
   Genes: WP_045319602.1

53. L-aspartate oxidase, EC 1.4.3.16
   L-Aspartate + O2 => H+ + Hydrogen peroxide + Iminoaspartate  (cytosol)
   Genes: WP_045319602.1

54. Biotin synthase (ala-L producing)
   L-Cysteine + Dethiobiotin => L-Alanine + Biotin + 2 H+  (cytosol)
   Genes: WP_021694185.1

55. Biotin synthase, EC 2.8.1.6
   Dethiobiotin + 2 Sulfur <=> Biotin + Hydrogen sulfide  (cytosol)

56. Biotin synthase, EC 2.8.1.6
   S-Adenosyl-L-methionine + Dethiobiotin + Sulfur => Biotin + 5'-Deoxyadenosine + H+ + L-Methionine  (cytosol)
   Genes: WP_021694185.1

57. Cyclic pyranopterin monophosphate synthase, EC 4.1.99.18
   GTP + H2O => Cyclic pyranopterin monophosphate + Diphosphate  (cytosol)
   Genes: WP_021693250.1 and WP_021693511.1

58. Molybdopterin synthase
   Cyclic pyranopterin monophosphate + Cu2+ + 2 MoaD Protein with thiocarboxylate => 5 H+ + 2 MoaD Protein with carboxylate + Molybdopterin  (cytosol)

59. Molybdopterin synthase sulfurylase
   ATP + H+ + MoaD Protein with carboxylate => MoaD Protein with bound AMP + Diphosphate  (cytosol)

60. MoaD sulfuration (nadh, assumed)
   IscS with bound sulfur + MoaD Protein with bound AMP + NADH => AMP + IscS sulfur acceptor protein + MoaD Protein with thiocarboxylate + NAD+  (cytosol)

61. ISC Cysteine desulfuration
   L-Cysteine + IscS sulfur acceptor protein => L-Alanine + IscS with bound sulfur  (cytosol)
   Genes: WP_021692953.1

62. Thiazole phosphate synthesis
   ATP + Dehydroglycine + 1-deoxy-D-xylulose 5-phosphate + H+ + IscS with bound sulfur + NADPH => 4-Methyl-5-(2-phosphoethyl)-thiazole + AMP + CO2 + 2 H2O + IscS sulfur acceptor protein + NADP+ + Diphosphate  (cytosol)

63. Molybdopterin adenylyltransferase, EC 2.7.7.75
   ATP + H+ + Molybdopterin => Adenylated molybdopterin + Diphosphate  (cytosol)
   Genes: WP_021693646.1

64. Bis-molybdenum cofactor synthase
   Molybdenum cofactor + Adenylated molybdopterin => AMP + Bis-molybdenum cofactor + Cu2+  (cytosol)
   Genes: WP_021693510.1

65. Bis-molybdopterin guanine dinucleotide synthase (single GDP)
   Bis-molybdenum cofactor + GTP + H+ => Bis-molybdopterin mono-guanine dinucleotide + Diphosphate  (cytosol)
   Genes: WP_021693664.1

66. Bis-molybdopterin guanine dinucleotide synthase
   Bis-molybdopterin mono-guanine dinucleotide + GTP + H+ => Bis-molybdopterin guanine dinucleotide + Diphosphate  (cytosol)
   Genes: WP_021693664.1

67. Molybdenum cofactor synthase
   2 H+ + Molybdate + Adenylated molybdopterin => AMP + Cu2+ + H2O + Molybdenum cofactor  (cytosol)
   Genes: WP_021693510.1

68. 3,4-Dihydroxy-2-butanone-4-phosphate synthase, EC 4.1.99.12
   D-Ribulose 5-phosphate => 3,4-dihydroxy-2-butanone 4-phosphate + Formate + H+  (cytosol)
   Genes: WP_021692296.1 or WP_021693853.1

69. Riboflavin synthase, EC 2.5.1.78
   4-(1-D-Ribitylamino)-5-aminouracil + 3,4-dihydroxy-2-butanone 4-phosphate => 6,7-Dimethyl-8-(1-D-ribityl)lumazine + 2 H2O + Phosphate  (cytosol)
   Genes: WP_021693852.1 or (WP_021692215.1 and WP_021693852.1)

70. Riboflavin synthase, EC 2.5.1.9
   2 6,7-Dimethyl-8-(1-D-ribityl)lumazine => 4-(1-D-Ribitylamino)-5-aminouracil + Riboflavin  (cytosol)
   Genes: WP_021692215.1 or WP_021693852.1 or (WP_021692215.1 and WP_021693852.1)

71. Riboflavin kinase, EC 2.7.1.26
   ATP + Riboflavin => ADP + FMN + H+  (cytosol)
   Genes: WP_045319794.1

72. FMN adenylyltransferase, EC 2.7.7.2
   ATP + FMN + H+ => FAD + Diphosphate  (cytosol)
   Genes: WP_045319794.1

73. FMN reductase, EC 1.5.1.42
   FMN + H+ + NADH => Reduced FMN + NAD+  (cytosol)
   Genes: WP_021692561.1

74. 2 3 dihydroxybenzoylserine hydrolase
   2,3-dihydroxybenzoylserine + H2O => 2,3-Dihydroxybenzoate + H+ + L-Serine  (cytosol)

75. 2,3-dihydroxybenzoate adenylate synthase, EC 2.7.7.58
   2,3-Dihydroxybenzoate + ATP + H+ => (2,3-Dihydroxybenzoyl)adenylate + Diphosphate  (cytosol)

76. Enterochelin synthase
   3 (2,3-Dihydroxybenzoyl)adenylate + 3 L-seryl-AMP => 6 AMP + Enterochelin + 9 H+  (cytosol)

77. (L-seryl)adenylate synthase
   ATP + H+ + L-Serine <=> Diphosphate + L-seryl-AMP  (cytosol)
   Genes: WP_021694459.1

78. 1,4-dihydroxy-2-napthoyl-CoA synthase
   H+ + O-Succinylbenzoyl-CoA => 1,4-dihydroxy-2-napthoyl-CoA + H2O  (cytosol)

79. 1,4-dihydroxy-2-napthoyl-CoA thioesterase
   1,4-dihydroxy-2-napthoyl-CoA + H2O => CoA + 1,4-Dihydroxy-2-naphthoate + H+  (cytosol)
   Genes: WP_021695195.1

80. 1,4-dihydroxy-2-naphthoate octaprenyltransferase
   1,4-Dihydroxy-2-naphthoate + All-trans-Octaprenyl diphosphate => 2-Demethylmenaquinone 8 + CO2 + H+ + Diphosphate  (cytosol)

81. S-adenosylmethione:2-demethylmenaquinone methyltransferase
   2-Demethylmenaquinone 8 + S-Adenosyl-L-methionine => S-Adenosyl-L-homocysteine + H+ + Menaquinone 8  (cytosol)
   Genes: WP_045320057.1

82. L-aspartate oxidase
   L-Aspartate + Menaquinone 8 => H+ + Iminoaspartate + Menaquinol 8  (cytosol)
   Genes: WP_045319602.1

83. 1-Deoxy-D-xylulose kinase, EC 2.7.1
   ATP + 1-deoxy-D-xylulose => ADP + 1-deoxy-D-xylulose 5-phosphate + H+  (cytosol)
   Genes: WP_045319739.1

84. 1-deoxy-D-xylulose reductoisomerase, EC 1.1.1.267
   1-deoxy-D-xylulose 5-phosphate + H+ + NADPH => 2-C-methyl-D-erythritol 4-phosphate + NADP+  (cytosol)
   Genes: WP_045320125.1

85. 2-C-methyl-D-erythritol 4-phosphate cytidylyltransferase, EC 2.7.7.60
   2-C-methyl-D-erythritol 4-phosphate + CTP + H+ => 4-(cytidine 5'-diphospho)-2-C-methyl-D-erythritol + Diphosphate  (cytosol)

86. 4-(cytidine 5'-diphospho)-2-C-methyl-D-erythritol kinase, EC 2.7.1.148
   4-(cytidine 5'-diphospho)-2-C-methyl-D-erythritol + ATP => 2-phospho-4-(cytidine 5'-diphospho)-2-C-methyl-D-erythritol + ADP + H+  (cytosol)

87. 2-C-methyl-D-erythritol 2,4-cyclodiphosphate synthase, EC 4.6.1.12
   2-phospho-4-(cytidine 5'-diphospho)-2-C-methyl-D-erythritol => 2-C-methyl-D-erythritol 2,4-cyclodiphosphate + CMP  (cytosol)

88. 2C-methyl-D-erythritol 2,4 cyclodiphosphate dehydratase
   2-C-methyl-D-erythritol 2,4-cyclodiphosphate + NADH => 1-hydroxy-2-methyl-2-(E)-butenyl 4-diphosphate + H2O + NAD+  (cytosol)
   Genes: WP_021694976.1

89. 1-hydroxy-2-methyl-2-(E)-butenyl 4-diphosphate reductase (dmpp), EC 1.17.1.2
   H+ + 1-hydroxy-2-methyl-2-(E)-butenyl 4-diphosphate + NADH => Dimethylallyl diphosphate + H2O + NAD+  (cytosol)
   Genes: WP_021692329.1 or WP_081698468.1

90. Dimethylallyltranstransferase, EC 2.5.1.1
   Dimethylallyl diphosphate + Isopentenyl diphosphate => Geranyl diphosphate + Diphosphate  (cytosol)
   Genes: WP_021692891.1 or WP_045319856.1

91. Geranyltranstransferase, EC 2.5.1.10
   Geranyl diphosphate + Isopentenyl diphosphate => Farnesyl diphosphate + Diphosphate  (cytosol)
   Genes: WP_021692891.1 or WP_045319856.1

92. Octaprenyl pyrophosphate synthase, EC 2.5.1.90
   Farnesyl diphosphate + 5 Isopentenyl diphosphate => All-trans-Octaprenyl diphosphate + 5 Diphosphate  (cytosol)
   Genes: WP_045319856.1

93. Hydroxybenzoate octaprenyltransferase, EC 2.5.1.39
   4-Hydroxybenzoate + All-trans-Octaprenyl diphosphate => 3-Octaprenyl-4-hydroxybenzoate + Diphosphate  (cytosol)
   Genes: WP_045319853.1

94. Octaprenyl-hydroxybenzoate decarboxylase, EC 4.1.1.98
   3-Octaprenyl-4-hydroxybenzoate + H+ => 2-Octaprenylphenol + CO2  (cytosol)

95. 2-Octaprenylphenol hydroxylase
   2-Octaprenylphenol + 0.5 O2 => 2-Octaprenyl-6-hydroxyphenol  (cytosol)
   Genes: WP_045320063.1

96. Isopentenyl-diphosphate D-isomerase, EC 5.3.3.2
   Isopentenyl diphosphate <=> Dimethylallyl diphosphate  (cytosol)
   Genes: WP_021692370.1

97. 1-hydroxy-2-methyl-2-(E)-butenyl 4-diphosphate reductase (ipdp), EC 1.17.1.2
   H+ + 1-hydroxy-2-methyl-2-(E)-butenyl 4-diphosphate + NADH => H2O + Isopentenyl diphosphate + NAD+  (cytosol)
   Genes: WP_021692329.1 or WP_081698468.1

98. Thiazole phosphate synthesis
   ATP + L-Cysteine + 1-deoxy-D-xylulose 5-phosphate + L-Tyrosine => 4-Methyl-5-(2-phosphoethyl)-thiazole + L-Alanine + AMP + CO2 + H+ + H2O + Diphosphate + 4-Hydroxy-benzyl alcohol  (cytosol)
   Genes: WP_021695770.1

99. Erythrose 4-phosphate dehydrogenase, EC 1.2.1.72
   D-Erythrose 4-phosphate + H2O + NAD+ <=> 4-Phospho-D-erythronate + 2 H+ + NADH  (cytosol)
   Genes: WP_021693484.1

100. Erythronate 4-phosphate (4per) dehydrogenase, EC 1.1.1.290
   4-Phospho-D-erythronate + NAD+ <=> H+ + NADH + 2-Oxo-3-hydroxy-4-phosphobutanoate  (cytosol)

101. GDP diphosphokinase, EC 2.7.6.5
   ATP + GDP => AMP + H+ + Guanosine 3',5'-bis(diphosphate)  (cytosol)
   Genes: WP_021692333.1

102. Guanosine-3',5'-bis(diphosphate) 3'-diphosphatase, EC 3.1.7.2
   H2O + Guanosine 3',5'-bis(diphosphate) => GDP + Diphosphate  (cytosol)
   Genes: WP_021692333.1

103. Glutathione hydralase (periplasmic), EC 3.4.19, 3.4.19.13
   Reduced glutathione + H2O => Cys-Gly + L-Glutamate  (periplasm)
   Genes: WP_021695740.1

104. GTP cyclohydrolase I, EC 3.5.4.16
   GTP + H2O => 2-Amino-4-hydroxy-6-(erythro-1,2,3-trihydroxypropyl)dihydropteridine triphosphate + Formate + H+  (cytosol)
   Genes: WP_021692105.1 or WP_021695229.1

105. Dihydroneopterin triphosphate pyrophosphatase, EC 3.6.1.67
   2-Amino-4-hydroxy-6-(erythro-1,2,3-trihydroxypropyl)dihydropteridine triphosphate + H2O => Dihydroneopterin monophosphate + H+ + Diphosphate  (cytosol)
   Genes: WP_021692376.1 or WP_021692407.1 or WP_021692847.1 or WP_021694988.1 or WP_045319793.1 or WP_081698615.1

106. Dihydroneopterin monophosphate dephosphorylase, EC 3.6.1.-
   Dihydroneopterin monophosphate + H2O => Dihydroneopterin + Phosphate  (cytosol)
   Genes: WP_021692376.1 or WP_021692407.1 or WP_081698615.1

107. Dihydroneopterin aldolase reversible, EC 4.1.2.25
   Dihydroneopterin <=> 6-hydroxymethyl dihydropterin + Glycolaldehyde  (cytosol)
   Genes: WP_021692096.1 or WP_021693380.1

108. 6-hydroxymethyl-dihydropterin pyrophosphokinase, EC 2.7.6.3
   6-hydroxymethyl dihydropterin + ATP => 6-hydroxymethyl-dihydropterin pyrophosphate + AMP + H+  (cytosol)
   Genes: WP_045319551.1

109. GTP cyclohydrolase II (25drapp), EC 3.5.4.25
   GTP + 3 H2O => 2,5-Diamino-6-(ribosylamino)-4-(3H)-pyrimidinone 5'-phosphate + Formate + 2 H+ + Diphosphate  (cytosol)
   Genes: WP_021692296.1 or WP_021693853.1

110. Diaminohydroxyphosphoribosylaminopryrimidine deaminase (25drapp), EC 3.5.4.26
   2,5-Diamino-6-(ribosylamino)-4-(3H)-pyrimidinone 5'-phosphate + H+ + H2O => 5-Amino-6-(5'-phosphoribosylamino)uracil + Ammonium  (cytosol)
   Genes: WP_021692220.1

111. 5-amino-6-(5-phosphoribosylamino)uracil reductase, EC 1.1.1.193
   5-Amino-6-(5'-phosphoribosylamino)uracil + H+ + NADPH => 5-Amino-6-(5'-phosphoribitylamino)uracil + NADP+  (cytosol)
   Genes: WP_021692220.1

112. Pyrimidine phosphatase, EC 3.1.3.-
   5-Amino-6-(5'-phosphoribitylamino)uracil + H2O => 4-(1-D-Ribitylamino)-5-aminouracil + Phosphate  (cytosol)

113. GTP diphosphokinase, EC 2.7.6.5
   ATP + GTP => AMP + Guanosine 3'-diphosphate 5'-triphosphate + H+  (cytosol)
   Genes: WP_021692333.1

114. Guanosine 3'-diphosphate 5'-triphosphate 3'-diphosphatase, EC 3.1.7.2
   Guanosine 3'-diphosphate 5'-triphosphate + H2O => GTP + Diphosphate  (cytosol)
   Genes: WP_021692333.1

115. Hydroxymethylpyrimidine kinase (ATP), EC 2.7.1.49
   4-Amino-5-hydroxymethyl-2-methylpyrimidine + ATP => 4-Amino-2-methyl-5-phosphomethylpyrimidine + ADP + H+  (cytosol)
   Genes: WP_021695508.1

116. 3-methyl-2-oxobutanoate hydroxymethyltransferase, EC 2.1.2.11
   3-Methyl-2-oxobutanoate + H2O + 5,10-Methylenetetrahydrofolate => 2-Dehydropantoate + 5,6,7,8-Tetrahydrofolate  (cytosol)

117. 2-dehydropantoate 2-reductase, EC 1.1.1.169
   2-Dehydropantoate + H+ + NADPH => NADP+ + (R)-Pantoate  (cytosol)
   Genes: WP_021692090.1

118. NAD diphosphatase, EC 3.6.1.9
   H2O + NAD+ => AMP + 2 H+ + NMN  (cytosol)
   Genes: WP_021693997.1 or WP_021694662.1

119. Nicotinamide-nucleotide adenylyltransferase, EC 2.7.7.18
   ATP + H+ + NMN => NAD+ + Diphosphate  (cytosol)
   Genes: WP_021693762.1

120. NAD synthase (nh3), EC 6.3.1.5
   ATP + Deamino-NAD+ + Ammonium => AMP + H+ + NAD+ + Diphosphate  (cytosol)

121. Nmn hydrolysis, EC 3.1.3.5
   H2O + NMN => Phosphate + N Ribosylnicotinamide C11H15N2O5  (extracellular space)
   Genes: WP_021693532.1

122. Nicotinamidase, EC 3.5.1.19
   H2O + Nicotinamide => Nicotinate + Ammonium  (cytosol)
   Genes: WP_021692386.1

123. Ribosylnicotinamide kinase, EC 2.7.1.22
   ATP + N Ribosylnicotinamide C11H15N2O5 => ADP + H+ + NMN  (cytosol)
   Genes: WP_081698472.1

124. Tyrosine lyase, EC 4.1.99.19
   S-Adenosyl-L-methionine + NADPH + L-Tyrosine => P-Cresol + 5'-Deoxyadenosine + Dehydroglycine + H+ + L-Methionine + NADP+  (cytosol)
   Genes: WP_021695770.1

125. Biotin synthase
   [2Fe-2S] iron-sulfur cluster + S-Adenosyl-L-methionine + Dethiobiotin => [2Fe-1S] desulfurated iron-sulfur cluster + Biotin + 5'-Deoxyadenosine + H+ + L-Methionine  (cytosol)
   Genes: WP_021694185.1

126. SUF [2Fe-2S] regeneration
   [2Fe-1S] desulfurated iron-sulfur cluster + ATP + H2O + SufBCD scaffold complex + SufSE with bound sulfur => ADP + 5 H+ + Phosphate + SufBCD with bound [2Fe-2S] cluster + SufSE sulfur acceptor complex  (cytosol)

127. SUF [2Fe-2S] Transfer
   4 H+ + SufBCD with bound [2Fe-2S] cluster => [2Fe-2S] iron-sulfur cluster + SufBCD scaffold complex  (cytosol)

128. SUF Cysteine desulfuration
   L-Cysteine + SufSE sulfur acceptor complex => L-Alanine + SufSE with bound sulfur  (cytosol)
   Genes: WP_021692946.1 and WP_021694895.1

Genes: WP_021692719.1, WP_021693785.1, WP_021694805.1, WP_021692460.1, WP_045320057.1, WP_021692220.1, WP_045319602.1, WP_021693510.1, WP_021693664.1, WP_021694185.1, WP_021693250.1, WP_021693511.1, WP_021694010.1, WP_021694355.1, WP_021692296.1, WP_021693853.1, WP_021694628.1, WP_021695195.1, WP_021692096.1, WP_021693380.1, WP_021692095.1, WP_021692891.1, WP_045319856.1, WP_021692329.1, WP_081698468.1, WP_021692376.1, WP_021692407.1, WP_081698615.1, WP_021692847.1, WP_021694988.1, WP_045319793.1, WP_045320053.1, WP_021692090.1, WP_045320125.1, WP_045319739.1, WP_021693484.1, WP_021692351.1, WP_021694754.1, WP_021692826.1, WP_045319794.1, WP_021692561.1, WP_021692333.1, WP_021693754.1, WP_021694667.1, WP_021693194.1, WP_021695687.1, WP_021695740.1, WP_021693718.1, WP_021692105.1, WP_021695229.1, WP_045319853.1, WP_081698477.1, WP_021694013.1, WP_021695508.1, WP_045319551.1, WP_021692953.1, WP_021692370.1, WP_021694976.1, WP_021693646.1, WP_021693997.1, WP_021694662.1, WP_021693762.1, WP_021693532.1, WP_021692386.1, WP_021692518.1, WP_045320063.1, WP_021694936.1, WP_045319823.1, WP_021693278.1, WP_021694132.1, WP_021693723.1, WP_021692990.1, WP_021694347.1, WP_021695091.1, WP_021695437.1, WP_021692516.1, WP_021693852.1, WP_021692215.1, WP_081698472.1, WP_021692946.1, WP_021694895.1, WP_021694459.1, WP_021692346.1, WP_021692528.1, WP_021695770.1, WP_021694214.1, WP_021694012.1

Subsystem: Cofactor and Prosthetic Group Biosynthesis